Clusters of the STRING functional association network
Organism: Cricetulus griseus

Plasmacytoid dendritic cell antigen processing and presentation, and Stimulatory C-type lectin receptor signaling pathway: I79_008307, I79_015485, I79_018440, I79_018441, Clec6a
Mixed, incl. Lectin C-type domain, and CD44 antigen-like: I79_001438, F13a1, I79_003188, I79_008232, Cd5l, I79_010164, I79_010165, Lyve1, Clec4f, I79_021156
Mixed, incl. GPCR family 2, EMR1-like receptor, and Scavenger receptor cysteine-rich domain: I79_001438, I79_003188, I79_008232, I79_010164, I79_010165
Mixed, incl. Galactose binding, and CD44 antigen-like: F13a1, Cd5l, Lyve1, Clec4f, I79_021156
CD209-like, C-type lectin-like domain, and Positive regulation of proteasomal ubiquitin-dependent protein catabolic process involved in cellular response to hypoxia: Plk3, I79_013546, I79_015484, I79_015486, I79_024841
Mixed, incl. Regulation of commissural axon pathfinding by SLIT and ROBO, and Tyrosine-protein kinase ephrin type A/B receptor-like: I79_000958, Susd6, I79_008122, Dbr1, I79_009842, Reg4, Mucl3, I79_013621, I79_014532, I79_015855, I79_016430, Lmf2, I79_020218, I79_020633, Nell2, I79_025362
Mixed, incl. Tyrosine-protein kinase ephrin type A/B receptor-like, and Laminin G domain: I79_000958, Susd6, I79_008122, I79_009842, Reg4, Mucl3, I79_013621, I79_014532, I79_015855, I79_016430, Lmf2
Mixed, incl. Laminin G domain, and Lymph circulation: I79_000958, I79_008122, I79_009842, I79_014532, I79_016430
Regulation of commissural axon pathfinding by SLIT and ROBO: Dbr1, I79_020218, I79_020633, Nell2, I79_025362
Mixed, incl. Hepatic lectin, N-terminal domain, and Dickkopf-like protein: Asgr2, I79_005307, Dkk3, I79_020640, I79_023536
Mixed, incl. Elafin-like superfamily, and RTP801-like: I79_000272, Tll2, Fsd1, Fstl3, Wfdc8, I79_011680, I79_011682, Spint4, I79_011884, Scrn1, Heatr6, Ddit4l
Mixed, incl. Antagonism of Activin by Follistatin, and Negative regulation of skeletal muscle tissue growth: Tll2, Fsd1, Fstl3, I79_011884, Heatr6
Elafin-like superfamily, and RTP801-like: I79_000272, Wfdc8, I79_011680, I79_011682, Spint4, Ddit4l
Collagen biosynthesis and modifying enzymes: Pcolce2, I79_000857, Col9a1, P3h3, Col1a2, I79_003252, I79_003253, Col16a1, Col23a1, I79_005133, Ppib, I79_005437, I79_005903, Col6a2, I79_006833, I79_006834, Col8a2, I79_007284, I79_007293, Pdia2, Col9a2, I79_009532, I79_009879, Col27a1, P4ha1, I79_010826, Col1a1, I79_011130, Col7a1, I79_011274, Fkbp10, Col8a1, I79_013178, Col22a1, Ccbe1, Col4a2, Col25a1, I79_019499, Col4a1, Cercam, I79_021217, Serpinh1, I79_021786, P3h1, I79_023615, I79_024376, I79_024377, I79_024461, I79_024637, Col3a1, I79_025227, I79_025365
Collagen biosynthesis and modifying enzymes: Pcolce2, I79_000857, P3h3, Col1a2, Col16a1, Col23a1, Ppib, I79_005437, I79_005903, Col6a2, I79_006833, I79_006834, Col8a2, Pdia2, Col27a1, P4ha1, I79_010826, Col1a1, I79_011130, Col7a1, I79_011274, Fkbp10, Col8a1, Col22a1, Ccbe1, Col4a2, Col25a1, I79_019499, Col4a1, I79_021217, Serpinh1, P3h1, I79_024376, I79_024377, I79_024461, I79_024637, Col3a1, I79_025227, I79_025365
Collagen, and Prolyl 4-hydroxylase alpha subunit, Fe(2+) 2OG dioxygenase domain: Pcolce2, P3h3, Col1a2, Col16a1, Col23a1, Ppib, I79_005903, Col6a2, I79_006833, I79_006834, Col8a2, Col27a1, P4ha1, Col1a1, I79_011130, Fkbp10, Col8a1, Col22a1, Ccbe1, Col4a2, Col25a1, I79_021217, Serpinh1, P3h1, I79_024376, I79_024377, I79_024461, I79_024637, Col3a1, I79_025227, I79_025365
Mixed, incl. Fibrillar collagen, C-terminal, and Prolyl 3-hydroxylase: P3h3, Col1a2, Ppib, I79_005903, Col6a2, I79_006833, I79_006834, Col1a1, I79_011130, Fkbp10, I79_021217, Serpinh1, P3h1, I79_024376, I79_024377, I79_024461, I79_024637, Col3a1, I79_025227, I79_025365
Fibrillar collagens C-terminal domain, and Von Willebrand factor type A domain: Col1a2, Col6a2, I79_006833, I79_006834, Col1a1, I79_024376, I79_024461, I79_024637, Col3a1, I79_025227
Fibrillar collagens C-terminal domain: Col1a2, Col1a1, I79_024376, I79_024637, Col3a1
Mixed, incl. Prolyl 3-hydroxylase, and FK506 binding: P3h3, Ppib, I79_011130, Fkbp10, Serpinh1, P3h1
Collagen chain trimerization, and Positive regulation of lymphangiogenesis: Pcolce2, Col16a1, Col23a1, Col8a2, Col27a1, P4ha1, Col8a1, Col22a1, Ccbe1, Col4a2, Col25a1
Procollagen C-endopeptidase enhancer, NTR domain, and Collagen chain trimerization: Pcolce2, Col23a1, Col8a2, Col27a1, Col22a1, Col25a1
Mixed, incl. Protein refolding, and DnaJ domain, conserved site: I79_000408, Tmem59, Dnajb4, Dnaja4, DNAJB9, I79_004332, Bag5, Hspa12b, I79_005283, Dnajc1, Stub1, Dnajb1, I79_008800, I79_009136, Dnajb8, Dnajb12, I79_011236, I79_011968, Dnajb5, Dnajb2, I79_015356, Bag2, I79_016446, Hspa1a, I79_016448, Dnajb7, I79_018653, Dnaja2, I79_019990, Dnaja1, I79_020374, I79_020615, I79_021406, I79_021590, Hspa8, I79_021800, I79_021801, Dnajb3, I79_022973, I79_022974, I79_022977, I79_023807, I79_024366, I79_024708
Protein refolding, and DnaJ domain, conserved site: I79_000408, Tmem59, Dnajb4, Dnaja4, DNAJB9, I79_004332, Bag5, I79_005283, Stub1, Dnajb1, I79_009136, Dnajb8, Dnajb12, I79_011236, I79_011968, Dnajb5, Dnajb2, I79_015356, Bag2, I79_016446, Hspa1a, I79_016448, Dnajb7, I79_018653, Dnaja2, I79_019990, Dnaja1, I79_020374, I79_020615, I79_021406, I79_021590, Hspa8, I79_021800, I79_021801, Dnajb3, I79_022973, I79_022974, I79_022977
Procollagen galactosyltransferase activity, and Von Willebrand factor type A domain: I79_003253, I79_005133, I79_007293, I79_009532, I79_023615
Protein refolding, and DnaJ domain, conserved site: I79_000408, Dnajb4, Dnaja4, DNAJB9, I79_004332, Bag5, I79_005283, Stub1, Dnajb1, I79_009136, Dnajb12, I79_011968, Dnajb5, Dnajb2, Bag2, I79_016446, Hspa1a, I79_016448, Dnajb7, I79_018653, Dnaja2, I79_019990, Dnaja1, I79_020374, I79_020615, I79_021406, Hspa8, I79_021800, I79_021801, Dnajb3, I79_022973, I79_022974, I79_022977
Lysyl oxidase, and Response to serotonin: Loxl2, Tgm2, Snai1, I79_015057, I79_019597, I79_024083
HSP40/DnaJ peptide-binding, and Heat shock protein 70 family: I79_000408, Dnajb4, Dnaja4, DNAJB9, I79_005283, Dnajb1, I79_009136, Dnajb12, I79_011968, Dnajb5, Dnajb2, Hspa1a, I79_016448, I79_018653, Dnaja2, I79_019990, Dnaja1, I79_020374, I79_021406, Hspa8, I79_021800, Dnajb3, I79_022973, I79_022974, I79_022977
Mixed, incl. Peptidase M10A, and Degradation of the extracellular matrix: I79_000317, I79_001476, Mmp12, Mmp10, I79_001479, Tnr, Mmp2, Timp2, Ncan, I79_005472, I79_006300, Mmp9, I79_006837, I79_007509, I79_009236, Bcan, I79_009845, Thbs1, Hspg2, H671_1g2239, Kera, Lum, Dcn, Col10a1, Vcan, Prelp, Fmod, I79_013395, I79_013535, I79_013556, Bgn, Adamts4, I79_014551, I79_014950, I79_015301, Mmp11, Mmp17, Mmp15, I79_017864, Adamts5, I79_018113, I79_020564, Timp1, Acan, Col2a1, Prss23, Mfap2, I79_022305, Fbln1, Lrr1, I79_023125, I79_023268, I79_023816, Mmp24
Mixed, incl. Peptidase M10A, and Protease inhibitor I35 (TIMP): I79_000317, I79_001476, Mmp12, Mmp10, I79_001479, Mmp2, Timp2, I79_006300, Mmp9, I79_006837, I79_007509, I79_009236, I79_009845, Thbs1, Hspg2, I79_013395, I79_014551, I79_014950, I79_015301, Mmp11, Mmp17, Mmp15, I79_018113, I79_020564, Timp1, Prss23, I79_022305, Fbln1, I79_023125, I79_023268, I79_023816, Mmp24
Peptidase M10A, and Protease inhibitor I35 (TIMP): I79_001476, Mmp12, Mmp10, I79_001479, Mmp2, Timp2, Mmp9, I79_007509, I79_009236, I79_009845, Thbs1, I79_013395, I79_014551, I79_014950, Mmp11, Mmp17, Mmp15, Timp1, Prss23, I79_022305, I79_023125, I79_023268, I79_023816, Mmp24
Peptidase M10A, and Protease inhibitor I35 (TIMP): I79_001476, Mmp12, Mmp10, I79_001479, Mmp2, Timp2, Mmp9, I79_007509, I79_009236, I79_009845, Thbs1, I79_013395, I79_014551, I79_014950, Mmp11, Timp1, I79_023268, Mmp24
PGBD-like superfamily, and Protease inhibitor I35 (TIMP): I79_001476, Mmp12, Mmp10, Mmp2, Timp2, Mmp9, I79_009845, Thbs1, I79_013395, I79_014551, I79_014950, Timp1, I79_023268
Peptidase M10A, cysteine switch, zinc binding site, and Proteinase inhibitor I35b (TIMP), C-terminal: Mmp10, Mmp2, Timp2, Mmp9, Thbs1, I79_013395, Timp1
HSP40/DnaJ peptide-binding, and Heat shock protein 70, conserved site: I79_000408, Dnajb4, DNAJB9, Dnajb1, I79_009136, Dnajb12, I79_011968, Dnajb5, Dnajb2, Hspa1a, I79_016448, Dnaja2, I79_019990, Dnaja1, I79_020374, I79_021406, I79_021800, I79_022973, I79_022974, I79_022977
Heat shock protein 70, conserved site, and HSP40/DnaJ peptide-binding: I79_000408, Dnajb4, DNAJB9, I79_009136, I79_011968, Dnajb5, Hspa1a, I79_016448, I79_019990, I79_020374, I79_021406, I79_021800, I79_022973, I79_022974, I79_022977
Mixed, incl. Hsp70 protein, and Unfolded protein response: I79_000408, DNAJB9, I79_009136, I79_011968, I79_020374, I79_021406, I79_021800, I79_022973, I79_022974, I79_022977
Mixed, incl. NIDO domain, and Laminin EGF domain: I79_000317, Hspg2, I79_015301, I79_018113, I79_020564, Fbln1
Hsp70 protein, and DnaJ homolog subfamily A member 1/2-like: I79_000408, I79_011968, I79_021406, I79_022973, I79_022977
Mixed, incl. Dermatan sulfate biosynthesis, and Keratan sulfate degradation: Tnr, Ncan, Bcan, H671_1g2239, Kera, Lum, Dcn, Col10a1, Vcan, Prelp, Fmod, I79_013556, Bgn, Adamts4, I79_017864, Adamts5, Acan, Col2a1, Mfap2, Lrr1
